Organism: Streptomyces griseus subsp. griseus NBRC 13350. Proteins placed by automatic annotation (unreviewed entries).

Sub-pathway: cob(II)yrinate a,c-diamide from precorrin-2 (aerobic route)
Step 9 of 10: hydrogenobyrinic acid a,c-diamide synthase (glutamine-hydrolyzing) (EC 6.3.5.9). Genes: cobB (SGR_5641, B1W1S3)
  hydrogenobyrinate + 2 L-glutamine + 2 ATP + 2 H2O = hydrogenobyrinate a,c-diamide + 2 L-glutamate + 2 ADP + 2 phosphate + 2 H(+) [RHEA:12544]

Sub-pathway: cob(II)yrinate a,c-diamide from sirohydrochlorin (anaerobic route)
Step 6 of 10: cobalt-precorrin-5B (C(1))-methyltransferase (EC 2.1.1.195). Genes: cbiD (SGR_3820, B1VQZ8)
  Co-precorrin-5B + S-adenosyl-L-methionine = Co-precorrin-6A + S-adenosyl-L-homocysteine [RHEA:26285]

Sub-pathway: adenosylcobalamin from cob(II)yrinate a,c-diamide
Step 2 of 7: corrinoid adenosyltransferase (EC 2.5.1.17). Genes: SGR_2156 (B1W096)
  2 cob(II)yrinate a,c diamide + reduced [electron-transfer flavoprotein] + 2 ATP = 2 adenosylcob(III)yrinate a,c-diamide + 2 triphosphate + oxidized [electron-transfer flavoprotein] + 3 H(+) [RHEA:11528]
  2 cob(II)alamin + reduced [electron-transfer flavoprotein] + 2 ATP = 2 adenosylcob(III)alamin + 2 triphosphate + oxidized [electron-transfer flavoprotein] + 3 H(+) [RHEA:28671]
Step 5 of 7: adenosylcobinamide-phosphate guanylyltransferase (EC 2.7.7.62); adenosylcobinamide kinase (EC 2.7.1.156). Genes: SGR_5336 (B1VZP0)
  adenosylcob(III)inamide phosphate + GTP + H(+) = adenosylcob(III)inamide-GDP + diphosphate [RHEA:22712]
  adenosylcob(III)inamide + ATP = adenosylcob(III)inamide phosphate + ADP + H(+) [RHEA:15769]
  adenosylcob(III)inamide + GTP = adenosylcob(III)inamide phosphate + GDP + H(+) [RHEA:15765]
Step 7 of 7: adenosylcobinamide-GDP ribazoletransferase (EC 2.7.8.26). Genes: cobS (SGR_5332, B1VZN6)
  alpha-ribazole 5'-phosphate + adenosylcob(III)inamide-GDP = adenosylcob(III)alamin 5'-phosphate + GMP + H(+) [RHEA:23560]
  alpha-ribazole + adenosylcob(III)inamide-GDP = adenosylcob(III)alamin + GMP + H(+) [RHEA:16049]

Not placed at a step:
Other members. Genes: SGR_3527 (B1VNX7), SGR_3528 (B1VNX8), SGR_3821 (B1VQZ9), SGR_3822 (B1VR00), SGR_3823 (B1VR01), cobQ (SGR_5644, B1W1S6), cobD (SGR_5645, B1W1S7), SGR_5982 (B1W3C9)

Pathway: adenosylcobalamin biosynthesis (cofactor biosynthesis) in Streptomyces griseus subsp. griseus NBRC 13350.
